Organism: Ruoffia halotolerans. Proteins placed by automatic annotation (unreviewed entries).

Sub-pathway: L-homoserine from L-aspartate
Step 1 of 3: aspartate kinase (EC 2.7.2.4). Genes: HW423_06565 (A0A839A6I4)
  L-aspartate + ATP = 4-phospho-L-aspartate + ADP [RHEA:23776]
Step 2 of 3: aspartate-semialdehyde dehydrogenase (EC 1.2.1.11). Genes: asd (HW423_04780, A0A839A680)
  L-aspartate 4-semialdehyde + phosphate + NADP(+) = 4-phospho-L-aspartate + NADPH + H(+) [RHEA:24284]
Step 3 of 3: homoserine dehydrogenase (EC 1.1.1.3). Genes: HW423_06560 (A0A839A6Z2)
  L-homoserine + NADP(+) = L-aspartate 4-semialdehyde + NADPH + H(+) [RHEA:15761]

Sub-pathway: O-acetyl-L-homoserine from L-homoserine
Step 1 of 1: homoserine O-acetyltransferase (EC 2.3.1.31). Genes: metA (HW423_03890, A0A839A503)
  L-homoserine + acetyl-CoA = O-acetyl-L-homoserine + CoA [RHEA:13701]

Pathway: L-methionine biosynthesis via de novo pathway (amino-acid biosynthesis) in Ruoffia halotolerans.
